5-phospho-alpha-D-ribose 1-diphosphate biosynthesis in Blautia hansenii DSM 20583

Class: Metabolic intermediate biosynthesis. Proteins placed by automatic annotation (unreviewed entries).

Member: phosphopentomutase (EC 5.4.2.7). Genes: deoB (BLAHAN_04180, C9L492)
  2-deoxy-alpha-D-ribose 1-phosphate = 2-deoxy-D-ribose 5-phosphate [RHEA:27658]
  alpha-D-ribose 1-phosphate = D-ribose 5-phosphate [RHEA:18793]
